MapMan bin: RNA processing > pre-mRNA splicing > spliceosome-associated non-snRNP factor activities > SMU splicing factor complex > component SMU2
Species: Elaeis guineensis
Database: MapMan bin assignment (PLAZA 5.0)
Identifier: 16.2.6.10.2
Parent bin: RNA processing > pre-mRNA splicing > spliceosome-associated non-snRNP factor activities > SMU splicing factor complex

Genes assigned to this bin (1):
- p5.00_sc00086_p0033
